Clusters of the STRING functional association network
Organism: Priestia endophytica
Each line gives the genes, then the name.

BEH_04185, BEH_04195, BEH_04200, BEH_06940, BEH_06960, BEH_08210, BEH_08215, BEH_08220, BEH_08325, BEH_08385, BEH_08390, BEH_08395, BEH_08990, BEH_09595, BEH_10500, BEH_12435, BEH_12440, BEH_12450, BEH_13295, BEH_13730, BEH_14545, amj, BEH_15195, BEH_15200, BEH_16045, BEH_16055, BEH_16060, BEH_16065, BEH_16070, BEH_16075, BEH_16185, BEH_16225, BEH_16240, BEH_17425, BEH_17430 -> Mixed, incl. Peptidyl-serine acetylation, and DeoR C terminal sensor domain
BEH_06940, BEH_06960, BEH_08210, BEH_08215, BEH_08220, BEH_08325, BEH_08385, BEH_08390, BEH_08395, BEH_08990, BEH_09595, BEH_10500, BEH_12440, BEH_12450, BEH_13295, BEH_13730, BEH_14545, BEH_16045, BEH_16055, BEH_16060, BEH_16065, BEH_16070, BEH_16075, BEH_16185, BEH_16225, BEH_16240, BEH_17425, BEH_17430 -> Mixed, incl. Peptidyl-serine acetylation, and DeoR C terminal sensor domain
BEH_06940, BEH_06960, BEH_08210, BEH_08215, BEH_08220, BEH_08325, BEH_08385, BEH_08390, BEH_08395, BEH_08990, BEH_09595, BEH_10500, BEH_12440, BEH_12450, BEH_13295, BEH_13730, BEH_14545, BEH_16185, BEH_16225, BEH_16240, BEH_17425, BEH_17430 -> Mixed, incl. Peptidyl-serine acetylation, and DeoR C terminal sensor domain
BEH_06940, BEH_06960, BEH_08210, BEH_08215, BEH_08220, BEH_08325, BEH_08990, BEH_09595, BEH_10500, BEH_12440, BEH_12450, BEH_13295, BEH_13730, BEH_14545, BEH_16185, BEH_16225, BEH_16240 -> Peptidyl-serine acetylation, and DeoR C terminal sensor domain
BEH_06940, BEH_06960, BEH_08325, BEH_09595, BEH_10500, BEH_12440, BEH_12450, BEH_13295, BEH_13730, BEH_14545, BEH_16185 -> Peptidyl-serine acetylation, and DeoR C terminal sensor domain
BEH_06940, BEH_06960, BEH_08325, BEH_12440, BEH_12450, BEH_16185 -> Peptidyl-serine acetylation, and Pyridine nucleotide-disulphide oxidoreductase
BEH_08385, BEH_08390, BEH_08395, BEH_17425, BEH_17430 -> Protein of unknown function DUF2975, and Cro/C1-type helix-turn-helix domain
ilvA, BEH_16255, thrB, BEH_22265, BEH_22270 -> Threonine biosynthesis, and Isoleucine biosynthesis
BEH_16055, BEH_16060, BEH_16065, BEH_16070, BEH_16075 -> Mixed, incl. Restriction endonuclease type II-like, and Peptidyl-serine acetylation
BEH_04185, BEH_04195, BEH_04200, amj, BEH_15195, BEH_15200 -> Mixed, incl. Cold-inducible protein YdjO, and Cold-shock (CSD) domain
BEH_07430, BEH_07435, BEH_07440, BEH_07445, BEH_07450, BEH_07455 -> Mostly uncharacterized, incl. Cro/C1-type HTH DNA-binding domain
BEH_01195, BEH_01200, garR, BEH_01210, BEH_01255, BEH_02215, BEH_02220, BEH_04235, BEH_04250, BEH_04255, BEH_04260, BEH_04265, BEH_04270, BEH_04875, BEH_04880, BEH_05075, BEH_05080, BEH_05540, BEH_06565, BEH_08740, BEH_08745, BEH_08750, BEH_09340, BEH_10115, BEH_11900, BEH_12575, BEH_12735, BEH_12790, BEH_13330, BEH_13335, BEH_13340, BEH_13345, BEH_13620, BEH_13955, BEH_14170, BEH_14240, BEH_14325, BEH_14330, BEH_14335, BEH_14345, BEH_14350, BEH_15210, BEH_15215, BEH_17740, BEH_17820, BEH_17825, BEH_17830, BEH_17845, BEH_17850, BEH_17855, BEH_21170, BEH_21290, BEH_22905, BEH_23900, BEH_23905, BEH_23910, BEH_23925 -> Mixed, incl. Amino acid permease, and Amino acid permease
BEH_01255, BEH_02215, BEH_02220, BEH_04235, BEH_04250, BEH_04255, BEH_04260, BEH_04265, BEH_04270, BEH_05540, BEH_06565, BEH_08740, BEH_08745, BEH_08750, BEH_09340, BEH_10115, BEH_12575, BEH_12735, BEH_12790, BEH_13955, BEH_14170, BEH_14240, BEH_14325, BEH_14330, BEH_14335, BEH_14345, BEH_14350, BEH_15210, BEH_15215, BEH_17740, BEH_17820, BEH_17825, BEH_17830, BEH_17845, BEH_17850, BEH_17855, BEH_22905, BEH_23925 -> Mixed, incl. Amino acid permease, and Amino acid permease
BEH_01255, BEH_04235, BEH_04250, BEH_04255, BEH_04260, BEH_04265, BEH_04270, BEH_05540, BEH_06565, BEH_08740, BEH_08745, BEH_08750, BEH_09340, BEH_10115, BEH_12575, BEH_12735, BEH_13955, BEH_14170, BEH_14240, BEH_14325, BEH_14330, BEH_14335, BEH_14345, BEH_14350, BEH_15210, BEH_15215, BEH_17740, BEH_22905, BEH_23925 -> Mixed, incl. Amino acid permease, and Amino acid permease
BEH_01255, BEH_04250, BEH_04255, BEH_04260, BEH_04265, BEH_04270, BEH_05540, BEH_06565, BEH_12575, BEH_14240, BEH_14330, BEH_14335, BEH_14345, BEH_15210, BEH_15215, BEH_22905 -> Mixed, incl. Amino acid permease, and Alpha-amylase domain
BEH_01255, BEH_05540, BEH_06565, BEH_12575, BEH_14240, BEH_14330, BEH_14335, BEH_14345, BEH_15210, BEH_15215, BEH_22905 -> Mixed, incl. Amino acid/polyamine transporter I, and Alpha-amylase domain
BEH_14330, BEH_14335, BEH_14345, BEH_15210, BEH_15215 -> Amino acid/polyamine transporter I, and Alpha-amylase domain
BEH_04250, BEH_04255, BEH_04260, BEH_04265, BEH_04270 -> Mixed, incl. Alpha-amylase domain, and Regulatory protein YrvL
BEH_04235, BEH_08740, BEH_08745, BEH_08750, BEH_09340, BEH_10115, BEH_12735, BEH_13955, BEH_14170, BEH_17740, BEH_23925 -> Amino acid permease/ SLC12A domain
BEH_04235, BEH_09340, BEH_13955, BEH_17740, BEH_23925 -> Amino acid permease/ SLC12A domain
BEH_02220, BEH_12790, BEH_17845, BEH_17850, BEH_17855 -> Mixed, incl. Metal-sensitive transcriptional repressor, and Dipeptidase activity
BEH_01195, BEH_01200, garR, BEH_01210, BEH_04875, BEH_04880, BEH_05075, BEH_05080, BEH_11900, BEH_13330, BEH_13335, BEH_13340, BEH_13345, BEH_13620, BEH_21170, BEH_21290, BEH_23900, BEH_23905, BEH_23910 -> Mixed, incl. Alkaloid metabolic process, and Aldonate transmembrane transport
BEH_01195, BEH_01200, garR, BEH_01210, BEH_05075, BEH_05080 -> Mixed, incl. 3-hydroxyisobutyrate dehydrogenase-related, and GntP family permease
BEH_04875, BEH_04880, BEH_13620, BEH_21170, BEH_21290 -> Alkaloid metabolic process, and Na+/H+ antiporter NhaC
serC, BEH_04210, BEH_09325, BEH_10185, BEH_11330 -> L-serine biosynthetic process, and Phosphoglycerate mutase family
BEH_03080, BEH_03085, BEH_03090, BEH_03095, BEH_03105, BEH_03245, BEH_04635, BEH_04640, racA, BEH_04650, BEH_05310, BEH_05750, BEH_05755, BEH_05760, BEH_05765, BEH_05770, BEH_06140, BEH_06145, BEH_06255, BEH_08285, BEH_08350, BEH_08760, BEH_10195, BEH_11520, BEH_11525, ureB, BEH_13880, BEH_14480, BEH_14485, BEH_14490, BEH_14495, BEH_15155, BEH_15160, BEH_15165, BEH_15480, BEH_15580, BEH_15700, BEH_15705, BEH_15710, BEH_15715, BEH_15730, BEH_15735, BEH_15740, BEH_16700, BEH_16705, BEH_20165, BEH_23705, BEH_23710, BEH_23795 -> Mostly uncharacterized, incl. Helix_turn_helix multiple antibiotic resistance protein, and Flavoprotein-like superfamily
BEH_03080, BEH_03085, BEH_03090, BEH_03095, BEH_03105, BEH_03245, BEH_05310, BEH_06140, BEH_06145, BEH_06255, BEH_08760, BEH_11520, BEH_11525, ureB, BEH_14480, BEH_14485, BEH_14490, BEH_14495, BEH_15155, BEH_15160, BEH_15165, BEH_15480, BEH_15580, BEH_20165, BEH_23705, BEH_23710, BEH_23795 -> Mostly uncharacterized, incl. Urease activity, and PIN domain
BEH_03080, BEH_03085, BEH_03090, BEH_03095, BEH_03105, BEH_03245, BEH_05310, BEH_11520, BEH_11525, ureB, BEH_23795 -> Mixed, incl. Urease activity, and PIN domain
BEH_03080, BEH_03085, BEH_03245, BEH_05310, BEH_23795 -> Mixed, incl. PIN domain, and Phosphotransferase enzyme family
BEH_06140, BEH_06145, BEH_08760, BEH_14480, BEH_14485, BEH_14490, BEH_14495, BEH_15155, BEH_15160, BEH_15165, BEH_15580, BEH_23705, BEH_23710 -> Mostly uncharacterized, incl. Oligopeptidase F, and Redoxin
BEH_06140, BEH_06145, BEH_15155, BEH_15160, BEH_15165 -> Mixed, incl. Oligopeptidase F, and Redoxin
BEH_08760, BEH_14480, BEH_14485, BEH_14490, BEH_14495, BEH_15580 -> Mixed, incl. Protein carboxylation, and Cationic antimicrobial peptide (CAMP) resistance
BEH_04635, BEH_04640, racA, BEH_04650, BEH_05750, BEH_05755, BEH_05760, BEH_05765, BEH_05770, BEH_08285, BEH_08350, BEH_10195, BEH_13880, BEH_15700, BEH_15705, BEH_15710, BEH_15715, BEH_15730, BEH_15735, BEH_15740, BEH_16700, BEH_16705 -> Mixed, incl. Flavoprotein-like superfamily, and Helix_turn_helix multiple antibiotic resistance protein
BEH_05770, BEH_08285, BEH_10195, BEH_15700, BEH_15705, BEH_15710, BEH_15715 -> Mixed, incl. Regulation of ion transport, and NADPH-dependent FMN reductase-like
BEH_04635, BEH_04640, racA, BEH_04650, BEH_08350, BEH_13880, BEH_15730, BEH_15735, BEH_15740, BEH_16700, BEH_16705 -> Mixed, incl. Helix_turn_helix multiple antibiotic resistance protein, and Transposase
BEH_04650, BEH_08350, BEH_13880, BEH_15730, BEH_15735, BEH_15740 -> Helix_turn_helix multiple antibiotic resistance protein, and AhpD-like
BEH_01240, BEH_05085, dapH, BEH_05175, BEH_14560, dapA-5, BEH_17935, asd, lysA, BEH_20960, dapF -> Diaminopimelate metabolic process, and Aminotransferases, class-I, pyridoxal-phosphate-binding site
BEH_01755, BEH_01760, BEH_01770, BEH_01775, BEH_01780, BEH_06875, BEH_06880, BEH_06895, BEH_06900, BEH_08590, BEH_10490, BEH_10845, BEH_11670, BEH_11675, BEH_11680, BEH_11685, BEH_11690, BEH_11700, BEH_11705, BEH_11710, BEH_11715, BEH_11720, BEH_11725, BEH_11730, BEH_11735, BEH_11740, BEH_11745, BEH_11750, BEH_11755, BEH_11765, BEH_11770, BEH_11775, BEH_11780, BEH_11785, BEH_11790, BEH_11795, BEH_11800, BEH_11805, BEH_11810, BEH_12060, BEH_12065, BEH_12105, BEH_12110, BEH_12115, BEH_12120, BEH_12125, BEH_12130, BEH_12135, BEH_12140, BEH_14180, BEH_14185, BEH_17705, BEH_17710, BEH_17715, BEH_17720, BEH_17725, BEH_21515 -> Mostly uncharacterized, incl. Homologous recombination, and Cationic antimicrobial peptide (CAMP) resistance
BEH_08590, BEH_10490, BEH_10845, BEH_11670, BEH_11675, BEH_11680, BEH_11685, BEH_11690, BEH_11700, BEH_11705, BEH_11710, BEH_11715, BEH_11720, BEH_11725, BEH_11730, BEH_11735, BEH_11740, BEH_11745, BEH_11750, BEH_11755, BEH_11765, BEH_11770, BEH_11775, BEH_11780, BEH_11785, BEH_11790, BEH_11795, BEH_11800, BEH_11805, BEH_11810, BEH_12105, BEH_12110, BEH_12115, BEH_12120, BEH_12125, BEH_12130, BEH_12135, BEH_12140, BEH_14180, BEH_14185, BEH_17705, BEH_17710, BEH_17715, BEH_17720, BEH_17725, BEH_21515 -> Mostly uncharacterized, incl. Homologous recombination, and ASCH domain
BEH_08590, BEH_10490, BEH_10845, BEH_11670, BEH_11675, BEH_11680, BEH_11685, BEH_11690, BEH_11700, BEH_11705, BEH_11710, BEH_11715, BEH_11720, BEH_11725, BEH_11730, BEH_11735, BEH_11740, BEH_11745, BEH_11750, BEH_11755, BEH_11765, BEH_11770, BEH_11775, BEH_11780, BEH_11785, BEH_11790, BEH_11795, BEH_11800, BEH_11805, BEH_11810, BEH_12105, BEH_12110, BEH_12115, BEH_12120, BEH_12125, BEH_12130, BEH_12135, BEH_12140, BEH_21515 -> Mostly uncharacterized, incl. ASCH domain, and Multicopper oxidase
